L-proline degradation into L-glutamate in Ruegeria conchae

Class: Amino-acid degradation. Proteins placed by automatic annotation (unreviewed entries).

Sub-pathway: L-glutamate from L-proline
Step 2 of 2: L-glutamate gamma-semialdehyde dehydrogenase (EC 1.2.1.88); proline dehydrogenase (EC 1.5.5.2). Genes: CLV75_1232 (A0A497ZTX5)
  L-glutamate 5-semialdehyde + NAD(+) + H2O = L-glutamate + NADH + 2 H(+) [RHEA:30235]
  L-proline + a quinone = (S)-1-pyrroline-5-carboxylate + a quinol + H(+) [RHEA:23784]
